L-arginine biosynthesis in Saccharomyces cerevisiae RM11-1a

Class: Amino-acid biosynthesis. Proteins placed by automatic annotation (unreviewed entries).

Other members. Genes: SCRG_01267 (B3LIS7), SCRG_01345 (B3LJ01), SCRG_04544 (B3LRI6)
